A KEGG organism pathway
Organism: Solimonas sp. K1W22B-7 (Prokaryotes > Bacteria > other Gammaproteobacteria > Solimonas)
Derived from the reference map by orthology, which does not show that the pathway is active here.
Only part of this genome's gene assignments is listed here.

## Reactions
* Daidzin => Daidzein. Daidzin + H2O <=> Daidzein + beta-D-Glucose (R13051, EC 3.2.1.21). Catalysed by beta-glucosidase: D0B54_08620, D0B54_18640, D0B54_23450.
* Genistin => Genistein. Genistin + H2O <=> Genistein + beta-D-Glucose (R13052, EC 3.2.1.21). Catalysed by beta-glucosidase: D0B54_08620, D0B54_18640, D0B54_23450.
* Isoquercitrin => Quercetin. Isoquercitrin + H2O <=> Quercetin + beta-D-Glucose (R13065, EC 3.2.1.21). Catalysed by beta-glucosidase: D0B54_08620, D0B54_18640, D0B54_23450.
* Naringenin 7-O-beta-D-glucoside => Naringenin. Naringenin 7-O-beta-D-glucoside + H2O <=> Naringenin + beta-D-Glucose (R13081, EC 3.2.1.21). Catalysed by beta-glucosidase: D0B54_08620, D0B54_18640, D0B54_23450.

The pathway described above: Degradation of flavonoids - Solimonas sp. K1W22B-7
KEGG pathway sok00946
Class: Metabolism > Biosynthesis of other secondary metabolites

Flavonoids are polyphenolic compounds with the C6-C3-C6 skeleton structure. Natural flavonoids, including their O-glycoside and C-glycoside forms, are synthesized as plant secondary metabolites and thus ubiquitously found in foods of plant origin. Because of the potential health benefits of dietary flavonoids, there has been much interest in characterizing the involvement of gut microbiome and identifying key metabolites and their interactions. For example, equol metabolized from soy products is known to have estrogenic activity.
